Isoleucine, leucine, valine biosynthesis in Paraglaciecola psychrophila 170

Genome GCF_000347635.1 (Gammaproteobacteria); 11 of 11 orthologous groups present.

- IlvA, Threonine deaminase (COG1171; EC 4.3.1.19): C427_RS00215 (WP_007634270.1, 517 aa), C427_RS01825 (WP_007635073.1, 331 aa)
  L-threonine = 2-oxobutanoate + NH4(+)
- IlvB, Acetolactate synthase large subunit (COG0028; EC 2.2.1.6): C427_RS18880 (WP_007640866.1, 572 aa), C427_RS20925 (WP_007643025.1, 546 aa)
  2 pyruvate + H(+) = (2S)-2-acetolactate + CO2
- IlvH, Acetolactate synthase small subunit (COG0440; EC 2.2.1.6): C427_RS18875 (WP_007640868.1, 165 aa)
  2 pyruvate + H(+) = (2S)-2-acetolactate + CO2
- IlvC, Ketol-acid reductoisomerase (COG0059; EC 1.1.1.86): C427_RS00195 (WP_007634259.1, 494 aa)
  (1) (2R)-2,3-dihydroxy-3-methylbutanoate + NADP(+) = (2S)-2-acetolactate + NADPH + H(+). (2) (2R,3R)-2,3-dihydroxy-3-methylpentanoate + NADP(+) = (S)-2-ethyl-2-hydroxy-3-oxobutanoate + NADPH + H(+)
- IlvD, Dihydroxyacid dehydratase (COG0129; EC 4.2.1.9): C427_RS07330 (WP_034899195.1, 559 aa)
  (2R)-2,3-dihydroxy-3-methylbutanoate = 3-methyl-2-oxobutanoate + H2O
- LeuA, Isopropylmalate synthase (COG0119; EC 2.3.3.13): C427_RS06470 (WP_007634833.1, 523 aa), C427_RS17015 (WP_007634410.1, 297 aa)
  3-methyl-2-oxobutanoate + acetyl-CoA + H2O = (2S)-2-isopropylmalate + CoA + H(+)
- LeuC, 3-isopropylmalate dehydratase large subunit (COG0065; EC 4.2.1.33): C427_RS06460 (WP_007634831.1, 479 aa)
  (2R,3S)-3-isopropylmalate = (2S)-2-isopropylmalate
- LeuD, 3-isopropylmalate dehydratase small subunit (COG0066; EC 4.2.1.33): C427_RS06455 (WP_007634830.1, 203 aa)
  (2R,3S)-3-isopropylmalate = (2S)-2-isopropylmalate
- IlvE, Branched-chain amino acid aminotransferase (COG0115; EC 2.6.1.42): C427_RS10130 (WP_007636405.1, 289 aa), C427_RS11600 (WP_007635490.1, 280 aa), C427_RS16500 (WP_007637994.1, 332 aa)
  L-leucine + 2-oxoglutarate = 4-methyl-2-oxopentanoate + L-glutamate
- AspB, Alanine aminotransferase (COG0436; EC 2.6.1.2): C427_RS11645 (WP_007635504.1, 406 aa), C427_RS20125 (WP_187292365.1, 391 aa)
  L-alanine + 2-oxoglutarate = pyruvate + L-glutamate
- TyrB, Aromatic amino acid transferase (COG1448; EC 2.6.1.57): C427_RS10095 (WP_007636421.1, 396 aa)
  an aromatic L-alpha-amino acid + 2-oxoglutarate = an aromatic oxo-acid + L-glutamate
